# Biosynthesis of various plant secondary metabolites - Chitiniphilus purpureus
KEGG pathway chic00999
Organism: Chitiniphilus purpureus (Prokaryotes > Bacteria > Betaproteobacteria > Chitiniphilus)
Genes are placed on KEGG's reference pathway by orthology. The organism may not use every step.
Only part of this genome's gene assignments is listed here.
Class: Metabolism > Biosynthesis of other secondary metabolites

[Reactions]
  L-Methionine => S-Adenosyl-L-methionine. Orthophosphate + Diphosphate + S-Adenosyl-L-methionine <=> ATP + L-Methionine + H2O (R00177, EC 2.5.1.6). Catalysed by S-adenosylmethionine synthetase: metK (N8I74_18595).
  3-Dehydroshikimate => 3,5-Dehydroshikimate. 3-Dehydroshikimate + NADP+ <=> 3,5-Dehydroshikimate + NADPH + H+ (R12885, EC 1.1.1.25). Catalysed by shikimate dehydrogenase: aroE (N8I74_03960).
